ABA biosynthesis and mediated signaling

Organism: Oryza nivara
Source: Plant Reactome R-ONI-3899368

Inferred computationally, by protein orthology, from the curated rice pathway; names of forms and residue numbers follow that pathway's proteins.

Parent pathway: Hormone signaling, transport, and metabolism
Child pathways:
- Abscisic acid biosynthesis
- Abscisic acid (ABA) mediated signaling

Genes (sub-pathways included) (18): ONIVA01G42000, ONIVA02G11550, ONIVA02G31150, ONIVA03G13160, ONIVA03G36740, ONIVA03G38190, ONIVA03G40040, ONIVA04G09060, ONIVA04G21040, ONIVA04G22240, ONIVA05G09410, ONIVA05G24850, ONIVA05G29850, ONIVA07G08730, ONIVA11G15240, ONIVA12G16010, ONIVA12G16690, ONIVA12G17950